Organism: Dioscorea dumetorum
Source: MapMan bin assignment (PLAZA 5.0)

Genes assigned to this bin (2):
- DDU556G0457
- DDU591G0006

MapMan bin: RNA biosynthesis > RNA polymerase II-dependent transcription > transcription elongation > ELONGATOR transcription elongation complex > component ELP3
Identifier: 15.3.5.2.3
Parent bin: RNA biosynthesis > RNA polymerase II-dependent transcription > transcription elongation > ELONGATOR transcription elongation complex
